Organism: Senna tora. Proteins placed by automatic annotation (unreviewed entries).

Member: L-gulonolactone oxidase (EC 1.1.3.8). Genes: G2W53_000774 (A0A835CIU1), G2W53_000777 (A0A835CLY9)
  L-gulono-1,4-lactone + O2 = L-ascorbate + H2O2 + H(+) [RHEA:32363]
Other members. Genes: G2W53_024575 (A0A834TC93)

Pathway: L-ascorbate biosynthesis (cofactor biosynthesis) in Senna tora.
